L-arginine degradation via ADI pathway in Pseudokineococcus lusitanus

Class: Amino-acid degradation. Proteins placed by automatic annotation (unreviewed entries).

Sub-pathway: carbamoyl phosphate from L-arginine
Step 1 of 2: arginine deiminase (EC 3.5.3.6). Genes: arcA (EDC03_1024, A0A3N1HQW2)
  L-arginine + H2O = L-citrulline + NH4(+) [RHEA:19597]
